Target: A6J4A4
Organism: Rattus norvegicus (translated from human by orthology)
Evidence: text mining, prediction, high-throughput screens or automatic expansion of pathway diagrams; not curated as such by hand
Identifier: A6J4A4

Text-mined or predicted regulation:
1. Transcription factors without a cited paper, each regulates transcription of A6J4A4: A0A0G2K331, Elf3, Ikzf1, Onecut1, Tead2, Zfp644 [ReMap, DoRothEA confidence D]; A0A8I5ZMQ8, Egr1, Fos, Foxa1, Foxp1, Gata2, Tfap2c, Tp53 [PAZAR, DoRothEA confidence D]; A6ILF7, Bcl11a, Max [ENCODE-distal]; Ep300 [ENCODE-distal, ENCODE-proximal]; Esr1 [HOCOMOCO, PAZAR, DoRothEA confidence C]; Jun [ENCODE-proximal]